Organism: Todus mexicanus. Proteins placed by automatic annotation (unreviewed entries).

Sub-pathway: L-glutamate 5-semialdehyde from L-ornithine
Step 1 of 1: ornithine aminotransferase (EC 2.6.1.13). Genes: Oat (TODMEX_R05843, A0A851DLW6)
  a 2-oxocarboxylate + L-ornithine = L-glutamate 5-semialdehyde + an L-alpha-amino acid [RHEA:13877]
  L-ornithine + 2-oxoglutarate = L-glutamate 5-semialdehyde + L-glutamate [RHEA:25160]

Sub-pathway: L-proline from L-glutamate 5-semialdehyde
Step 1 of 1: pyrroline-5-carboxylate reductase (EC 1.5.1.2). Genes: Pycr2 (TODMEX_R04141, A0A851DG61), Pycr3 (TODMEX_R04851, A0A851DKE1)
  L-proline + NAD(+) = (S)-1-pyrroline-5-carboxylate + NADH + 2 H(+) [RHEA:14105]
  L-proline + NADP(+) = (S)-1-pyrroline-5-carboxylate + NADPH + 2 H(+) [RHEA:14109]

Pathway: L-proline biosynthesis (amino-acid biosynthesis) in Todus mexicanus.
